Organism: Beauveria brongniartii RCEF 3172. Proteins placed by automatic annotation (unreviewed entries).

Member: trimethyllysine dioxygenase (EC 1.14.11.8). Genes: BBO_05321 (A0A167D5F8)
  N(6),N(6),N(6)-trimethyl-L-lysine + 2-oxoglutarate + O2 = (3S)-3-hydroxy-N(6),N(6),N(6)-trimethyl-L-lysine + succinate + CO2 [RHEA:14181]

Pathway: carnitine biosynthesis (amine and polyamine biosynthesis) in Beauveria brongniartii RCEF 3172.
